Reactions with no subsystem in Lachnospiraceae nov ERR1022353
Subsystem of AGORA2 Lachnospiraceae nov ERR1022353, a genome-scale metabolic model of Lachnospiraceae nov ERR1022353, version 2.01. It holds 1 reaction.

- 0.0030965 10-Formyltetrahydrofolate + 0.0030965 2-Demethylmenaquinone 8 + 0.0030965 5-Methyltetrahydrofolate + 0.0030965 acyl carrier protein + 0.025011 Peptidoglycan polymer (n subunits) + 0.0030965 Adenosylcobalamin + 0.42793 L-alanine + 0.0030965 S-Adenosyl-L-methionine + 0.2467 L-arginine + 0.20083 L-asparagine + 0.20083 L-aspartate + 40.1102 ATP + 0.0030965 calcium(2+) + 0.0030965 Chloride + 0.010648 cardiolipin (tetraoctadecanoyl, n-C18:0) + 0.010648 cardiolipin (14-methyl-hexadecanoyl, anteiso-C17) + 0.010648 cardiolipin (15-methyl-hexadecanoyl, iso-C17) + 0.0030965 Coenzyme A + 0.0030965 Co2+ + 0.084104 CTP + 0.0030965 Cu2+ + 0.076147 L-cysteine + 0.016149 dATP + 0.015893 dCTP + 0.015893 dGTP + DNA replication + 0.016149 dTTP + 0.0030965 Flavin adenine dinucleotide oxidized + 0.0030965 Fe2+ + 0.0030965 Fe3+ + 0.21909 L-glutamine + 0.21909 L-glutamate + 0.50987 Glycine + 0.001806 glycerol teichoic acid (n=45), linked, unsubstituted + 0.001806 glycerol teichoic acid (n=45), linked, D-ala substituted + 0.001806 glycerol teichoic acid (n=45), linked, glucose substituted + 0.0030965 Reduced glutathione + 0.13541 GTP + 35.5403 Water + 0.079264 L-histidine + 0.2418 L-isoleucine + 0.0030965 potassium + 0.37539 L-leucine + 0.28544 L-lysine + 0.1278 L-methionine + 0.0030965 magnesium + 0.0030965 Mn2+ + 0.0030965 Menaquinone 8 + 0.0030965 Nicotinamide adenine dinucleotide + 0.0030965 Nicotinamide adenine dinucleotide phosphate + 0.010648 phosphatidylethanolamine (dioctadecanoyl, n-C18:0) + 0.010648 Phosphatidylethanolamine (14-methyl-hexadecanoyl, anteiso-C17) + 0.010648 Phosphatidylethanolamine (15-methyl-hexadecanoyl, iso-C17) + 0.010648 Phosphatidylglycerol (dioctadecanoyl, n-C18:0) + 0.010648 Phosphatidylglycerol (14-methyl-hexadecanoyl, anteiso-C17) + 0.010648 Phosphatidylglycerol (15-methyl-hexadecanoyl, iso-C17) + 0.15452 L-phenylalanine + 0.0030965 Protoheme + 0.18435 L-proline + Protein biosynthesis + 0.0030965 Putrescine + 0.0030965 Pyridoxal 5-phosphate + 0.0030965 Ubiquinone-8 + 0.0030965 Riboflavin + RNA transcription + 0.17946 L-serine + 0.0030965 Siroheme + 0.0030965 sulfate + 0.0030965 Spermidine + 0.001885 minor teichoic acid (acetylgalactosamine glucose phosphate, n=30) + 0.001806 teichuronic acid (GlcA + GalNac, 45 repeating unit) + 0.0030965 5,6,7,8-Tetrahydrofolate + 0.0030965 Thiamine diphosphate + 0.21107 L-threonine + 0.047202 L-tryptophan + 0.12068 L-tyrosine + 0.025011 Undecaprenyl diphosphate + 0.001806 UDP-D-glucuronate + 0.090832 UTP + 0.35223 L-valine + 0.0030965 Zinc -> 0.025011 Peptidoglycan polymer (n-1 subunits) + 40 ADP + 0.0030965 apoprotein + Produced biomass + 0.0030965 Cobinamide + 0.0030965 5,6-Dimethylbenzimidazole + 40 proton + 39.9969 hydrogenphosphate + 0.4846 Diphosphate in the cytoplasm. bio1, no gene assigned.